# Folate biosynthesis - Torulaspora delbrueckii
KEGG pathway tdl00790
Organism: Torulaspora delbrueckii (Eukaryotes > Fungi > Ascomycetes > Saccharomycetes)
The steps and any description are KEGG's general ones. This genome's genes are matched to them by orthology.
Class: Metabolism > Metabolism of cofactors and vitamins

Tetrahydrofolate biosynthesis, GTP => THF (module M00126, partly present)
Step 1: GTP => Formamidopyrimidine nucleoside triphosphate. GTP + H2O <=> Formamidopyrimidine nucleoside triphosphate (R00428, EC 3.5.4.16). Catalysed by GTP cyclohydrolase IA: TDEL0G00620 (TDEL_0G00620).
Step 2: Formamidopyrimidine nucleoside triphosphate => 2,5-Diaminopyrimidine nucleoside triphosphate. Formamidopyrimidine nucleoside triphosphate + H2O <=> 2,5-Diaminopyrimidine nucleoside triphosphate + Formate (R05046, EC 3.5.4.16). Catalysed by GTP cyclohydrolase IA: TDEL0G00620.
Step 3: 2,5-Diaminopyrimidine nucleoside triphosphate <=> 2,5-Diamino-6-(5'-triphosphoryl-3',4'-trihydroxy-2'-oxopentyl)-amino-4-oxopyrimidine (R05048, EC 3.5.4.16). Catalysed by GTP cyclohydrolase IA: TDEL0G00620.
Step 4: 2,5-Diamino-6-(5'-triphosphoryl-3',4'-trihydroxy-2'-oxopentyl)-amino-4-oxopyrimidine => 7,8-Dihydroneopterin 3'-triphosphate. 7,8-Dihydroneopterin 3'-triphosphate + H2O <=> 2,5-Diamino-6-(5'-triphosphoryl-3',4'-trihydroxy-2'-oxopentyl)-amino-4-oxopyrimidine (R04639, EC 3.5.4.16). Catalysed by GTP cyclohydrolase IA: TDEL0G00620.
Step 5: 7,8-Dihydroneopterin 3'-triphosphate => Dihydroneopterin phosphate. Reaction R04638. No gene is listed for this step.
Step 6: Dihydroneopterin phosphate => 7,8-Dihydroneopterin. Reaction R04621. No gene is listed for this step.
* Alternative to steps 5-6: 7,8-Dihydroneopterin 3'-triphosphate => 7,8-Dihydroneopterin. 7,8-Dihydroneopterin 3'-triphosphate + 3 H2O <=> 7,8-Dihydroneopterin + 3 Orthophosphate (R04620, EC 3.1.3.1). Catalysed by alkaline phosphatase: TDEL0B01360 (TDEL_0B01360).
Step 7: 7,8-Dihydroneopterin => 6-(Hydroxymethyl)-7,8-dihydropterin. 7,8-Dihydroneopterin <=> Glycolaldehyde + 6-(Hydroxymethyl)-7,8-dihydropterin (R03504, EC 4.1.2.25). Catalysed by dihydroneopterin aldolase / 2-amino-4-hydroxy-6-hydroxymethyldihydropteridine diphosphokinase / dihydropteroate synthase: TDEL0C05970 (TDEL_0C05970).
Step 8: 6-(Hydroxymethyl)-7,8-dihydropterin => 6-Hydroxymethyl-7,8-dihydropterin diphosphate. ATP + 6-(Hydroxymethyl)-7,8-dihydropterin <=> AMP + 6-Hydroxymethyl-7,8-dihydropterin diphosphate (R03503, EC 2.7.6.3). Catalysed by dihydroneopterin aldolase / 2-amino-4-hydroxy-6-hydroxymethyldihydropteridine diphosphokinase / dihydropteroate synthase: TDEL0C05970.
Step 9: From the product of step 7: 6-(Hydroxymethyl)-7,8-dihydropterin => Dihydropteroate. 6-(Hydroxymethyl)-7,8-dihydropterin + 4-Aminobenzoate <=> Dihydropteroate + H2O (R03066, EC 2.5.1.15). Catalysed by dihydroneopterin aldolase / 2-amino-4-hydroxy-6-hydroxymethyldihydropteridine diphosphokinase / dihydropteroate synthase: TDEL0C05970.
Step 10: From the product of step 8: 6-Hydroxymethyl-7,8-dihydropterin diphosphate => Dihydropteroate. 6-Hydroxymethyl-7,8-dihydropterin diphosphate + 4-Aminobenzoate <=> Diphosphate + Dihydropteroate (R03067, EC 2.5.1.15). Catalysed by dihydroneopterin aldolase / 2-amino-4-hydroxy-6-hydroxymethyldihydropteridine diphosphokinase / dihydropteroate synthase: TDEL0C05970.
Step 11: Dihydropteroate => Dihydrofolate. ATP + Dihydropteroate + L-Glutamate <=> ADP + Orthophosphate + Dihydrofolate (R02237, EC 6.3.2.12, 6.3.2.17). Catalysed by folylpolyglutamate synthase: TDEL0A06150 (TDEL_0A06150); dihydrofolate synthase: TDEL0A02110 (TDEL_0A02110).
Step 12: Dihydrofolate <=> Tetrahydrofolate. Tetrahydrofolate + NAD+ <=> Dihydrofolate + NADH + H+ (R00936, EC 1.5.1.3). Catalysed by dihydrofolate reductase: TDEL0A06030 (TDEL_0A06030). Alternatively: Tetrahydrofolate + NADP+ <=> Dihydrofolate + NADPH + H+ (R00939, EC 1.5.1.3). Catalysed by dihydrofolate reductase: TDEL0A06030.

Further reactions
* GTP => 2,5-Diamino-6-(5-phospho-D-ribosylamino)pyrimidin-4(3H)-one. GTP + 4 H2O <=> Formate + 2,5-Diamino-6-(5-phospho-D-ribosylamino)pyrimidin-4(3H)-one + 2 Orthophosphate (R00425, EC 3.5.4.25). Catalysed by GTP cyclohydrolase II: TDEL0F01980 (TDEL_0F01980).
* Dihydrofolate <=> Folate. Dihydrofolate + NAD+ <=> Folate + NADH + H+ (R02235, EC 1.5.1.3). Catalysed by dihydrofolate reductase: TDEL0A06030.
* Folate => Tetrahydrofolate. Tetrahydrofolate + 2 NAD+ <=> Folate + 2 NADH + 2 H+ (R00937, EC 1.5.1.3). Catalysed by dihydrofolate reductase: TDEL0A06030.
* Tetrahydrofolate <=> THF-L-glutamate. ATP + Tetrahydrofolate + L-Glutamate <=> ADP + Orthophosphate + THF-L-glutamate (R00942, EC 6.3.2.17). Catalysed by folylpolyglutamate synthase: TDEL0A06150.
* Folate => Tetrahydrofolate. Tetrahydrofolate + 2 NADP+ <=> Folate + 2 NADPH + 2 H+ (R00940, EC 1.5.1.3). Catalysed by dihydrofolate reductase: TDEL0A06030.
* Dihydrofolate <=> Folate. Dihydrofolate + NADP+ <=> Folate + NADPH + H+ (R02236, EC 1.5.1.3). Catalysed by dihydrofolate reductase: TDEL0A06030.
* 4a-Hydroxytetrahydrobiopterin => Dihydrobiopterin. 4a-Hydroxytetrahydrobiopterin <=> Dihydrobiopterin + H2O (R04734, EC 4.2.1.96). Catalysed by 4a-hydroxytetrahydrobiopterin dehydratase: TDEL0B06420 (TDEL_0B06420).
* 7,8-Dihydrobiopterin => Tetrahydrobiopterin. Tetrahydrobiopterin + NADP+ <=> 7,8-Dihydrobiopterin + NADPH + H+ (R11765, EC 1.5.1.3). Catalysed by dihydrofolate reductase: TDEL0A06030.
* Chorismate => 4-Amino-4-deoxychorismate. Chorismate + L-Glutamine <=> 4-Amino-4-deoxychorismate + L-Glutamate (R01716, EC 2.6.1.85). Catalysed by para-aminobenzoate synthetase: TDEL0A07590 (TDEL_0A07590).
* 4-Amino-4-deoxychorismate => 4-Aminobenzoate. 4-Amino-4-deoxychorismate <=> 4-Aminobenzoate + Pyruvate (R05553, EC 4.1.3.38). Catalysed by 4-amino-4-deoxychorismate lyase: TDEL0G00680 (TDEL_0G00680).
* THF-polyglutamate <=> THF-polyglutamate. ATP + THF-polyglutamate(n) + L-Glutamate <=> ADP + Orthophosphate + THF-polyglutamate(n+1) (R04241, EC 6.3.2.17). Catalysed by folylpolyglutamate synthase: TDEL0A06150.
